Chondroitin sulfate biosynthesis in Schistosoma curassoni

Class: Glycan metabolism. Proteins placed by automatic annotation (unreviewed entries).

Member: protein xylosyltransferase (EC 2.4.2.26). Genes: SCUD_LOCUS23077 (A0A183L6V9)
  L-seryl-[protein] + UDP-alpha-D-xylose = 3-O-(beta-D-xylosyl)-L-seryl-[protein] + UDP + H(+) [RHEA:50192]
